Pathway: Butanoate metabolism - Arachidicoccus ginsenosidivorans
KEGG pathway agi00650
Organism: Arachidicoccus ginsenosidivorans (Prokaryotes > Bacteria > Bacteroidota > Arachidicoccus)
Genes are placed on KEGG's reference pathway by orthology. The organism may not use every step.
Class: Metabolism > Carbohydrate metabolism

## Reactions
  Acetyl-CoA <=> Acetoacetyl-CoA. 2 Acetyl-CoA <=> CoA + Acetoacetyl-CoA (R00238, EC 2.3.1.9). Catalysed by acetyl-CoA C-acetyltransferase: FSB73_01215.
  (S)-3-Hydroxy-3-methylglutaryl-CoA => Acetoacetate + Acetyl-CoA. (S)-3-Hydroxy-3-methylglutaryl-CoA <=> Acetyl-CoA + Acetoacetate (R01360, EC 4.1.3.4). Catalysed by hydroxymethylglutaryl-CoA lyase: FSB73_16235.
  Succinate semialdehyde => Succinate. Succinate semialdehyde + NAD+ + H2O <=> Succinate + NADH + H+ (R00713, EC 1.2.1.16). Catalysed by succinate-semialdehyde dehydrogenase / glutarate-semialdehyde dehydrogenase: FSB73_00605.
  Succinate semialdehyde => Succinate. Succinate semialdehyde + NADP+ + H2O <=> Succinate + NADPH + H+ (R00714, EC 1.2.1.16, 1.2.1.79). Catalysed by succinate-semialdehyde dehydrogenase / glutarate-semialdehyde dehydrogenase: FSB73_00605.
  Acetoacetate <=> Acetoacetyl-CoA. Succinyl-CoA + Acetoacetate <=> Succinate + Acetoacetyl-CoA (R00410, EC 2.8.3.5). Catalysed by 3-oxoacid CoA-transferase subunit A: FSB73_16760; 3-oxoacid CoA-transferase subunit B: FSB73_16755.
  Succinate <=> Fumarate. Quinone + Succinate <=> Hydroquinone + Fumarate (R02164, EC 1.3.5.1). Catalysed by succinate dehydrogenase flavoprotein subunit: FSB73_18820; succinate dehydrogenase cytochrome b subunit: FSB73_18815.
  Pyruvate => (S)-2-Acetolactate. (S)-2-Acetolactate + CO2 <=> 2 Pyruvate (R00226, EC 2.2.1.6). Catalysed by acetolactate synthase I/II/III large subunit: ilvB (FSB73_17435); acetolactate synthase I/III small subunit: ilvN (FSB73_17440).
  Crotonoyl-CoA <=> (S)-3-Hydroxybutanoyl-CoA. (S)-3-Hydroxybutanoyl-CoA <=> Crotonoyl-CoA + H2O (R03026, EC 4.2.1.150, 4.2.1.17). Catalysed by short-chain-enoyl-CoA hydratase: FSB73_05910; 3-hydroxyacyl-CoA dehydrogenase / enoyl-CoA hydratase / 3-hydroxybutyryl-CoA epimerase: FSB73_05890.
  (S)-3-Hydroxybutanoyl-CoA <=> Acetoacetyl-CoA. (S)-3-Hydroxybutanoyl-CoA + NAD+ <=> Acetoacetyl-CoA + NADH + H+ (R01975, EC 1.1.1.35). Catalysed by 3-hydroxyacyl-CoA dehydrogenase / enoyl-CoA hydratase / 3-hydroxybutyryl-CoA epimerase: FSB73_05890.
  (S)-3-Hydroxybutanoyl-CoA <=> (R)-3-Hydroxybutanoyl-CoA (R03276, EC 5.1.2.3). Catalysed by 3-hydroxyacyl-CoA dehydrogenase / enoyl-CoA hydratase / 3-hydroxybutyryl-CoA epimerase: FSB73_05890.
